Cell Envelope Biosynthesis in Thioclava indica DT23 4
Subsystem of EMBL GEMs Thioclava indica DT23 4, a genome-scale metabolic model of Thioclava indica DT23 4. It holds 116 reactions and 47 genes.
The model file names no subsystems; reactions are grouped by the subsystem or pathway that their identifiers have in BiGG, VMH, KEGG or MetaCyc, so a group may be only a fragment of its pathway.

- Acetoacetyl-ACP + H+ + NADPH <-> (3R)-3-Hydroxyacyl-[acyl-carrier protein] + NADP+ in the cytosol. 3-oxoacyl-[acyl-carrier-protein] reductase (n-C4:0) (EC 1.1.1.100), encoded by WP_038128939.1 or WP_038131099.1 or WP_038131676.1 or WP_038133525.1.
- (3R)-3-Hydroxyacyl-[acyl-carrier protein] -> But-2-enoyl-[acyl-carrier protein] + H2O in the cytosol. 3-hydroxyacyl-[acyl-carrier-protein] dehydratase (n-C4:0) (EC 4.2.1.58), encoded by WP_038127466.1 or WP_038131133.1.
- But-2-enoyl-[acyl-carrier protein] + H+ + NADH -> Butyryl-ACP (n-C4:0ACP) + NAD+ in the cytosol. Enoyl-[acyl-carrier-protein] reductase (NADH) (n-C4:0) (EC 2.3.1.-), encoded by WP_038127395.1.
- Butyryl-ACP (n-C4:0ACP) + H+ + Malonyl-[acyl-carrier protein] -> 3-Oxohexanoyl-[acyl-carrier protein] + Acyl carrier protein + CO2 in the cytosol. 3-oxoacyl-[acyl-carrier-protein] synthase (n-C6:0) (EC 2.3.1.86), encoded by WP_038127757.1 or WP_038130948.1 or WP_038131100.1 or WP_038131393.1.
- 3-Oxohexanoyl-[acyl-carrier protein] + H+ + NADPH <-> (R)-3-Hydroxyhexanoyl-[acyl-carrier protein] + NADP+ in the cytosol. 3-oxoacyl-[acyl-carrier-protein] reductase (n-C6:0) (EC 2.3.1.86), encoded by WP_038128939.1 or WP_038131099.1 or WP_038131676.1 or WP_038133525.1.
- (R)-3-Hydroxyhexanoyl-[acyl-carrier protein] -> H2O + Trans-Hex-2-enoyl-[acyl-carrier protein] in the cytosol. 3-hydroxyacyl-[acyl-carrier-protein] dehydratase (n-C6:0) (EC 4.2.1.59), encoded by WP_038127466.1 or WP_038131133.1.
- H+ + NADH + Trans-Hex-2-enoyl-[acyl-carrier protein] -> Hexanoyl-ACP (n-C6:0ACP) + NAD+ in the cytosol. Enoyl-[acyl-carrier-protein] reductase (NADH) (n-C6:0) (EC 2.3.1.-), encoded by WP_038127395.1.
- H+ + Hexanoyl-ACP (n-C6:0ACP) + Malonyl-[acyl-carrier protein] -> 3-Oxooctanoyl-[acyl-carrier protein] + Acyl carrier protein + CO2 in the cytosol. 3-oxoacyl-[acyl-carrier-protein] synthase (n-C8:0) (EC 2.3.1.86), encoded by WP_038127757.1 or WP_038130948.1 or WP_038131100.1 or WP_038131393.1.
- 3-Oxooctanoyl-[acyl-carrier protein] + H+ + NADPH <-> (R)-3-Hydroxyoctanoyl-[acyl-carrier protein] + NADP+ in the cytosol. 3-oxoacyl-[acyl-carrier-protein] reductase (n-C8:0) (EC 2.3.1.86), encoded by WP_038128939.1 or WP_038131099.1 or WP_038131676.1 or WP_038133525.1.
- (R)-3-Hydroxyoctanoyl-[acyl-carrier protein] -> H2O + Trans-Oct-2-enoyl-[acyl-carrier protein] in the cytosol. 3-hydroxyacyl-[acyl-carrier-protein] dehydratase (n-C8:0) (EC 4.2.1.59), encoded by WP_038127466.1 or WP_038131133.1.
- H+ + NADH + Trans-Oct-2-enoyl-[acyl-carrier protein] -> NAD+ + Octanoyl-ACP (n-C8:0ACP) in the cytosol. Enoyl-[acyl-carrier-protein] reductase (NADH) (n-C8:0) (EC 2.3.1.-), encoded by WP_038127395.1.
- H+ + Malonyl-[acyl-carrier protein] + Octanoyl-ACP (n-C8:0ACP) -> 3-Oxodecanoyl-[acyl-carrier protein] + Acyl carrier protein + CO2 in the cytosol. 3-oxoacyl-[acyl-carrier-protein] synthase (n-C10:0) (EC 2.3.1.86), encoded by WP_038127757.1 or WP_038130948.1 or WP_038131100.1 or WP_038131393.1.
- 3-Oxodecanoyl-[acyl-carrier protein] + H+ + NADPH <-> (R)-3-Hydroxydecanoyl-[acyl-carrier protein] + NADP+ in the cytosol. 3-oxoacyl-[acyl-carrier-protein] reductase (n-C10:0) (EC 2.3.1.86), encoded by WP_038128939.1 or WP_038131099.1 or WP_038131676.1 or WP_038133525.1.
- (R)-3-Hydroxydecanoyl-[acyl-carrier protein] -> H2O + Trans-Dec-2-enoyl-[acyl-carrier protein] in the cytosol. 3-hydroxyacyl-[acyl-carrier-protein] dehydratase (n-C10:0) (EC 4.2.1.59), encoded by WP_038127466.1 or WP_038131133.1.
- H+ + NADH + Trans-Dec-2-enoyl-[acyl-carrier protein] -> Decanoyl-ACP (n-C10:0ACP) + NAD+ in the cytosol. Enoyl-[acyl-carrier-protein] reductase (NADH) (n-C10:0) (EC 2.3.1.-), encoded by WP_038127395.1.
- Decanoyl-ACP (n-C10:0ACP) + H+ + Malonyl-[acyl-carrier protein] -> 3-Oxododecanoyl-[acyl-carrier protein] + Acyl carrier protein + CO2 in the cytosol. 3-oxoacyl-[acyl-carrier-protein] synthase (n-C12:0) (EC 2.3.1.86), encoded by WP_038127757.1 or WP_038130948.1 or WP_038131100.1 or WP_038131393.1.
- 3-Oxododecanoyl-[acyl-carrier protein] + H+ + NADPH <-> (R)-3-Hydroxydodecanoyl-[acyl-carrier protein] + NADP+ in the cytosol. 3-oxoacyl-[acyl-carrier-protein] reductase (n-C12:0) (EC 2.3.1.86), encoded by WP_038128939.1 or WP_038131099.1 or WP_038131676.1 or WP_038133525.1.
- (R)-3-Hydroxydodecanoyl-[acyl-carrier protein] -> H2O + Trans-Dodec-2-enoyl-[acyl-carrier protein] in the cytosol. 3-hydroxyacyl-[acyl-carrier-protein] dehydratase (n-C12:0) (EC 4.2.1.59), encoded by WP_038127466.1 or WP_038131133.1.
- H+ + NADH + Trans-Dodec-2-enoyl-[acyl-carrier protein] -> Dodecanoyl-ACP (n-C12:0ACP) + NAD+ in the cytosol. Enoyl-[acyl-carrier-protein] reductase (NADH) (n-C12:0) (EC 2.3.1.-), encoded by WP_038127395.1.
- Dodecanoyl-ACP (n-C12:0ACP) + H+ + Malonyl-[acyl-carrier protein] -> 3-Oxotetradecanoyl-[acyl-carrier protein] + Acyl carrier protein + CO2 in the cytosol. 3-oxoacyl-[acyl-carrier-protein] synthase (n-C14:0) (EC 2.3.1.86), encoded by WP_038127757.1 or WP_038130948.1 or WP_038131100.1 or WP_038131393.1.
- 3-Oxotetradecanoyl-[acyl-carrier protein] + H+ + NADPH <-> (R)-3-Hydroxytetradecanoyl-[acyl-carrier protein] + NADP+ in the cytosol. 3-oxoacyl-[acyl-carrier-protein] reductase (n-C14:0) (EC 2.3.1.86), encoded by WP_038128939.1 or WP_038131099.1 or WP_038131676.1 or WP_038133525.1.
- (R)-3-Hydroxytetradecanoyl-[acyl-carrier protein] -> H2O + Trans-Tetradec-2-enoyl-[acyl-carrier protein] in the cytosol. 3-hydroxyacyl-[acyl-carrier-protein] dehydratase (n-C14:0) (EC 4.2.1.59), encoded by WP_038127466.1 or WP_038131133.1.
- H+ + NADH + Trans-Tetradec-2-enoyl-[acyl-carrier protein] -> Myristoyl-ACP (n-C14:0ACP) + NAD+ in the cytosol. Enoyl-[acyl-carrier-protein] reductase (NADH) (n-C14:0) (EC 2.3.1.-), encoded by WP_038127395.1.
- H+ + Malonyl-[acyl-carrier protein] + Myristoyl-ACP (n-C14:0ACP) -> 3-Oxohexadecanoyl-[acyl-carrier protein] + Acyl carrier protein + CO2 in the cytosol. 3-oxoacyl-[acyl-carrier-protein] synthase (n-C16:0) (EC 2.3.1.86), encoded by WP_038127757.1 or WP_038130948.1 or WP_038131100.1 or WP_038131393.1.
- 3-Oxohexadecanoyl-[acyl-carrier protein] + H+ + NADPH <-> R-3-hydroxypalmitoyl-[acyl-carrier protein] + NADP+ in the cytosol. 3-oxoacyl-[acyl-carrier-protein] reductase (n-C16:0) (EC 2.3.1.86), encoded by WP_038128939.1 or WP_038131099.1 or WP_038131676.1 or WP_038133525.1.
- R-3-hydroxypalmitoyl-[acyl-carrier protein] -> H2O + Trans-Hexadec-2-enoyl-[acyl-carrier protein] in the cytosol. 3-hydroxyacyl-[acyl-carrier-protein] dehydratase (n-C16:0) (EC 4.2.1.59), encoded by WP_038127466.1 or WP_038131133.1.
- H+ + NADH + Trans-Hexadec-2-enoyl-[acyl-carrier protein] -> NAD+ + Palmitoyl-ACP (n-C16:0ACP) in the cytosol. Enoyl-[acyl-carrier-protein] reductase (NADH) (n-C16:0) (EC 1.3.1.9), encoded by WP_038127395.1.
- H+ + Malonyl-[acyl-carrier protein] + Palmitoyl-ACP (n-C16:0ACP) -> 3-Oxooctadecanoyl-[acyl-carrier protein] + Acyl carrier protein + CO2 in the cytosol. 3-oxoacyl-[acyl-carrier-protein] synthase (n-C18:0) (EC 2.3.1.41), encoded by WP_038127757.1 or WP_038130948.1 or WP_038131100.1 or WP_038131393.1.
- 3-Oxooctadecanoyl-[acyl-carrier protein] + H+ + NADPH <-> (R)-3-Hydroxyoctadecanoyl-[acyl-carrier protein] + NADP+ in the cytosol. 3-oxoacyl-[acyl-carrier-protein] reductase (n-C18:0) (EC 1.1.1.100), encoded by WP_038128939.1 or WP_038131099.1 or WP_038131676.1 or WP_038133525.1.
- (R)-3-Hydroxyoctadecanoyl-[acyl-carrier protein] -> H2O + Trans-octadec-2-enoyl-[acyl-carrier protein] in the cytosol. 3-hydroxyacyl-[acyl-carrier-protein] dehydratase (n-C18:0) (EC 4.2.1.61), encoded by WP_038127466.1 or WP_038131133.1.
- H+ + NADH + Trans-octadec-2-enoyl-[acyl-carrier protein] -> NAD+ + Octadecanoyl-ACP (n-C18:0ACP) in the cytosol. Enoyl-[acyl-carrier-protein] reductase (NADH) (n-C18:0) (EC 1.3.1.9), encoded by WP_038127395.1.
- H+ + NADPH + Trans-octadec-2-enoyl-[acyl-carrier protein] -> NADP+ + Octadecanoyl-ACP (n-C18:0ACP) in the cytosol. Enoyl-[acyl-carrier-protein] reductase (NADPH) (n-C18:0) (EC 1.3.1.10), encoded by WP_038127395.1 or WP_038127467.1.
- Acyl carrier protein + ATP + Tetradecenoate (n-C14:1) -> AMP + Diphosphate + Cis-tetradec-7-enoyl-[acyl-carrier protein] (n-C14:1) in the cytosol. Acyl-[acyl-carrier-protein] synthetase  (n-C14:1) (EC 6.2.1.20), no gene assigned.
- H+ + Malonyl-[acyl-carrier protein] + Cis-tetradec-7-enoyl-[acyl-carrier protein] (n-C14:1) -> 3-oxo-cis-palm-9-eoyl-[acyl-carrier protein] + Acyl carrier protein + CO2 in the cytosol. 3-oxoacyl-[acyl-carrier-protein] synthase (n-C16:1) (EC 2.3.1.41), encoded by WP_038127757.1 or WP_038130948.1 or WP_038131100.1 or WP_038131393.1.
- 3-oxo-cis-palm-9-eoyl-[acyl-carrier protein] + H+ + NADPH -> (R)-3-hydroxy-cis-palm-9-eoyl-[acyl-carrier protein] + NADP+ in the cytosol. 3-oxoacyl-[acyl-carrier-protein] reductase (n-C16:1) (EC 1.1.1.100), encoded by WP_038128939.1 or WP_038131099.1 or WP_038131676.1 or WP_038133525.1.
- (R)-3-hydroxy-cis-palm-9-eoyl-[acyl-carrier protein] -> H2O + Trans-3-cis-9-palmitoleoyl-[acyl-carrier protein] in the cytosol. 3-hydroxyacyl-[acyl-carrier-protein] dehydratase (n-C16:1) (EC 4.2.1.61), encoded by WP_038127466.1 or WP_038131133.1.
- H+ + NADH + Trans-3-cis-9-palmitoleoyl-[acyl-carrier protein] -> Cis-hexadec-9-enoyl-[acyl-carrier protein] (n-C16:1) + NAD+ in the cytosol. Enoyl-[acyl-carrier-protein] reductase (NADH) (n-C16:1) (EC 1.3.1.9), encoded by WP_038127395.1.
- H+ + Cis-hexadec-9-enoyl-[acyl-carrier protein] (n-C16:1) + Malonyl-[acyl-carrier protein] -> 3-oxo-cis-vacc-11-enoyl-[acyl-carrier protein] + Acyl carrier protein + CO2 in the cytosol. 3-oxoacyl-[acyl-carrier-protein] synthase (n-C18:1) (EC 2.3.1.179), encoded by WP_038127757.1 or WP_038130948.1 or WP_038131100.1 or WP_038131393.1.
- 3-oxo-cis-vacc-11-enoyl-[acyl-carrier protein] + H+ + NADPH -> (R)-3-hydroxy-cis-vacc-11-enoyl-[acyl-carrier protein] + NADP+ in the cytosol. 3-oxoacyl-[acyl-carrier-protein] reductase (n-C18:1) (EC 1.1.1.100), encoded by WP_038128939.1 or WP_038131099.1 or WP_038131676.1 or WP_038133525.1.
- (R)-3-hydroxy-cis-vacc-11-enoyl-[acyl-carrier protein] -> H2O + Trans-3-cis-11-vacceoyl-[acyl-carrier protein] in the cytosol. 3-hydroxyacyl-[acyl-carrier-protein] dehydratase (n-C18:1) (EC 4.2.1.61), encoded by WP_038127466.1 or WP_038131133.1.
- H+ + NADH + Trans-3-cis-11-vacceoyl-[acyl-carrier protein] -> NAD+ + Cis-octadec-11-enoyl-[acyl-carrier protein] (n-C18:1) in the cytosol. Enoyl-[acyl-carrier-protein] reductase (NADH) (n-C18:1) (EC 1.3.1.9), encoded by WP_038127395.1.
- H+ + NADPH + Trans-3-cis-11-vacceoyl-[acyl-carrier protein] -> NADP+ + Cis-octadec-11-enoyl-[acyl-carrier protein] (n-C18:1) in the cytosol. Enoyl-[acyl-carrier-protein] reductase (NADPH) (n-C18:1) (EC 1.3.1.10), encoded by WP_038127395.1 or WP_038127467.1.
- H+ + NADPH + Trans-3-cis-9-palmitoleoyl-[acyl-carrier protein] -> Cis-hexadec-9-enoyl-[acyl-carrier protein] (n-C16:1) + NADP+ in the cytosol. Enoyl-[acyl-carrier-protein] reductase (NADPH) (n-C16:1) (EC 1.3.1.10), encoded by WP_038127395.1 or WP_038127467.1.
- H+ + NADPH + Trans-Hexadec-2-enoyl-[acyl-carrier protein] -> NADP+ + Palmitoyl-ACP (n-C16:0ACP) in the cytosol. Enoyl-[acyl-carrier-protein] reductase (NADPH) (n-C16:0) (EC 1.3.1.10), encoded by WP_038127395.1 or WP_038127467.1.
- H+ + NADPH + Trans-Tetradec-2-enoyl-[acyl-carrier protein] -> Myristoyl-ACP (n-C14:0ACP) + NADP+ in the cytosol. Enoyl-[acyl-carrier-protein] reductase (NADPH) (n-C14:0) (EC 2.3.1.86), encoded by WP_038127395.1 or WP_038127467.1.
- H+ + NADPH + Trans-Dodec-2-enoyl-[acyl-carrier protein] -> Dodecanoyl-ACP (n-C12:0ACP) + NADP+ in the cytosol. Enoyl-[acyl-carrier-protein] reductase (NADPH) (n-C12:0) (EC 2.3.1.86), encoded by WP_038127395.1 or WP_038127467.1.
- H+ + NADPH + Trans-Dec-2-enoyl-[acyl-carrier protein] -> Decanoyl-ACP (n-C10:0ACP) + NADP+ in the cytosol. Enoyl-[acyl-carrier-protein] reductase (NADPH) (n-C10:0) (EC 2.3.1.86), encoded by WP_038127395.1 or WP_038127467.1.
- Trans-Dec-2-enoyl-[acyl-carrier protein] <-> Cis-dec-3-enoyl-[acyl-carrier protein] (n-C10:1) in the cytosol. Trans-2-decenoyl-ACP isomerase, encoded by WP_038127466.1 or WP_038131133.1.
- Cis-dec-3-enoyl-[acyl-carrier protein] (n-C10:1) + H+ + Malonyl-[acyl-carrier protein] -> 3-oxo-cis-dodec-5-enoyl-[acyl-carrier protein] + Acyl carrier protein + CO2 in the cytosol. 3-oxoacyl-[acyl-carrier-protein] synthase (n-C12:1) (EC 2.3.1.41), encoded by WP_038127757.1 or WP_038130948.1 or WP_038131100.1 or WP_038131393.1.
- 3-oxo-cis-dodec-5-enoyl-[acyl-carrier protein] + H+ + NADPH -> (R)-3-hydroxy-cis-dodec-5-enoyl-[acyl-carrier protein] + NADP+ in the cytosol. 3-oxoacyl-[acyl-carrier-protein] reductase (n-C12:1) (EC 1.1.1.100), encoded by WP_038128939.1 or WP_038131099.1 or WP_038131676.1 or WP_038133525.1.
- (R)-3-hydroxy-cis-dodec-5-enoyl-[acyl-carrier protein] -> H2O + Trans-3-cis-5-dodecenoyl-[acyl-carrier protein] in the cytosol. 3-hydroxyacyl-[acyl-carrier-protein] dehydratase (n-C12:1) (EC 4.2.1.61), encoded by WP_038127466.1 or WP_038131133.1.
- H+ + NADH + Trans-3-cis-5-dodecenoyl-[acyl-carrier protein] -> Cis-dodec-5-enoyl-[acyl-carrier protein] (n-C12:1) + NAD+ in the cytosol. Enoyl-[acyl-carrier-protein] reductase (NADH) (n-C12:1) (EC 1.3.1.9), encoded by WP_038127395.1.
- Cis-dodec-5-enoyl-[acyl-carrier protein] (n-C12:1) + H+ + Malonyl-[acyl-carrier protein] -> 3-oxo-cis-myristol-7-eoyl-[acyl-carrier protein] + Acyl carrier protein + CO2 in the cytosol. 3-oxoacyl-[acyl-carrier-protein] synthase (n-C14:1) (EC 2.3.1.41), encoded by WP_038127757.1 or WP_038130948.1 or WP_038131100.1 or WP_038131393.1.
- 3-oxo-cis-myristol-7-eoyl-[acyl-carrier protein] + H+ + NADPH -> (R)-3-hydroxy-cis-myristol-7-eoyl-[acyl-carrier protein] + NADP+ in the cytosol. 3-oxoacyl-[acyl-carrier-protein] reductase (n-C14:1) (EC 1.1.1.100), encoded by WP_038128939.1 or WP_038131099.1 or WP_038131676.1 or WP_038133525.1.
- (R)-3-hydroxy-cis-myristol-7-eoyl-[acyl-carrier protein] -> H2O + Trans-3-cis-7-myristoleoyl-[acyl-carrier protein] in the cytosol. 3-hydroxyacyl-[acyl-carrier-protein] dehydratase (n-C14:1) (EC 4.2.1.61), encoded by WP_038127466.1 or WP_038131133.1.
- H+ + NADH + Trans-3-cis-7-myristoleoyl-[acyl-carrier protein] -> NAD+ + Cis-tetradec-7-enoyl-[acyl-carrier protein] (n-C14:1) in the cytosol. Enoyl-[acyl-carrier-protein] reductase (NADH) (n-C14:1) (EC 1.3.1.9), encoded by WP_038127395.1.
- H+ + NADPH + Trans-3-cis-7-myristoleoyl-[acyl-carrier protein] -> NADP+ + Cis-tetradec-7-enoyl-[acyl-carrier protein] (n-C14:1) in the cytosol. Enoyl-[acyl-carrier-protein] reductase (NADPH) (n-C14:1) (EC 1.3.1.10), encoded by WP_038127395.1 or WP_038127467.1.
- H+ + NADPH + Trans-3-cis-5-dodecenoyl-[acyl-carrier protein] -> Cis-dodec-5-enoyl-[acyl-carrier protein] (n-C12:1) + NADP+ in the cytosol. Enoyl-[acyl-carrier-protein] reductase (NADPH) (n-C12:1) (EC 1.3.1.10), encoded by WP_038127395.1 or WP_038127467.1.
- H+ + NADPH + Trans-Oct-2-enoyl-[acyl-carrier protein] -> NADP+ + Octanoyl-ACP (n-C8:0ACP) in the cytosol. Enoyl-[acyl-carrier-protein] reductase (NADPH) (n-C8:0) (EC 2.3.1.86), encoded by WP_038127395.1 or WP_038127467.1.
- H+ + NADPH + Trans-Hex-2-enoyl-[acyl-carrier protein] -> Hexanoyl-ACP (n-C6:0ACP) + NADP+ in the cytosol. Enoyl-[acyl-carrier-protein] reductase (NADPH) (n-C6:0) (EC 2.3.1.86), encoded by WP_038127395.1 or WP_038127467.1.
- But-2-enoyl-[acyl-carrier protein] + H+ + NADPH -> Butyryl-ACP (n-C4:0ACP) + NADP+ in the cytosol. Enoyl-[acyl-carrier-protein] reductase (NADPH) (n-C4:0) (EC 2.3.1.86), encoded by WP_038127395.1 or WP_038127467.1.
- 2 D-Alanine + ATP <-> ADP + D-Alanyl-D-alanine + H+ + Phosphate in the cytosol. D-alanine-D-alanine ligase (reversible) (EC 6.3.2.4), encoded by WP_051697098.1.
- D-Alanyl-D-alanine + ATP + UDP-N-acetylmuramoyl-L-alanyl-D-gamma-glutamyl-meso-2,6-diaminopimelate -> ADP + H+ + Phosphate + UDP-N-acetylmuramoyl-L-alanyl-D-glutamyl-meso-2,6-diaminopimeloyl-D-alanyl-D-alanine in the cytosol. UDP-N-acetylmuramoyl-L-alanyl-D-glutamyl-meso-2,6-diaminopimeloyl-D-alanyl-D-alanine synthetase (EC 6.3.2.10), encoded by WP_038127246.1.
- Undecaprenyl phosphate + UDP-N-acetylmuramoyl-L-alanyl-D-glutamyl-meso-2,6-diaminopimeloyl-D-alanyl-D-alanine -> Undecaprenyl-diphospho-N-acetylmuramoyl-L-alanyl-D-glutamyl-meso-2,6-diaminopimeloyl-D-alanyl-D-alanine + UMP in the cytosol. Phospho-N-acetylmuramoyl-pentapeptide-transferase (meso-2,6-diaminopimelate) (EC 2.7.8.13), encoded by WP_038127244.1.
- UDP-N-acetyl-D-glucosamine + Undecaprenyl-diphospho-N-acetylmuramoyl-L-alanyl-D-glutamyl-meso-2,6-diaminopimeloyl-D-alanyl-D-alanine -> H+ + Undecaprenyl-diphospho-N-acetylmuramoyl-(N-acetylglucosamine)-L-ala-D-glu-meso-2,6-diaminopimeloyl-D-ala-D-ala + UDP in the cytosol. UDP-N-acetylglucosamine-N-acetylmuramyl-(pentapeptide)pyrophosphoryl-undecaprenol N-acetylglucosamine transferase (EC 2.4.1.227), encoded by WP_038129750.1.
- Ethanolamine -> Acetaldehyde + Ammonium in the cytosol. Ethanolamine ammonia-lyase (EC 4.3.1.7), no gene assigned.
- ATP [cytosol] + CoA [cytosol] + Decanoate (n-C10:0) [periplasm] + H+ [periplasm] -> AMP [cytosol] + Decanoyl-CoA (n-C10:0CoA) [cytosol] + H+ [cytosol] + Diphosphate [cytosol]. Fatty-acid-CoA ligase (decanoate transport via vectoral Co-A coupling), encoded by WP_038131634.1 or WP_038131725.1 or WP_038131809.1 or WP_038131923.1 or WP_081847275.1 or WP_081847325.1.
- ATP [cytosol] + CoA [cytosol] + Dodecanoate (n-C12:0) [periplasm] + H+ [periplasm] -> AMP [cytosol] + Dodecanoyl-CoA (n-C12:0CoA) [cytosol] + H+ [cytosol] + Diphosphate [cytosol]. Fatty-acid-CoA ligase (dodecanoate transport via vectoral Co-A coupling), encoded by WP_038131634.1 or WP_038131725.1 or WP_038131809.1 or WP_038131923.1 or WP_081847275.1 or WP_081847325.1.
- ATP [cytosol] + CoA [cytosol] + H+ [periplasm] + Tetradecanoate (n-C14:0) [periplasm] -> AMP [cytosol] + H+ [cytosol] + Diphosphate [cytosol] + Tetradecanoyl-CoA (n-C14:0CoA) [cytosol]. Fatty-acid-CoA ligase (tetradecanoate transport via vectoral Co-A coupling), encoded by WP_038131634.1 or WP_038131725.1 or WP_038131809.1 or WP_038131923.1 or WP_081847275.1 or WP_081847325.1.
- H2O + Tetradecanoyl-CoA (n-C14:0CoA) -> CoA + H+ + Tetradecanoate (n-C14:0) in the cytosol. Fatty-acid-CoA thioesterase (tetradecanoate) (EC 3.1.2.2), encoded by WP_038132625.1.
- ATP [cytosol] + CoA [cytosol] + H+ [periplasm] + Tetradecenoate (n-C14:1) [periplasm] -> AMP [cytosol] + H+ [cytosol] + Diphosphate [cytosol] + Tetradecenoyl-CoA (n-C14:1CoA) [cytosol]. Fatty-acid-CoA ligase (tetradecenoate transport via vectoral Co-A coupling), encoded by WP_038131809.1 or WP_081847275.1 or WP_081847325.1.
- ATP [cytosol] + CoA [cytosol] + H+ [periplasm] + Hexadecanoate (n-C16:0) [periplasm] -> AMP [cytosol] + H+ [cytosol] + Palmitoyl-CoA (n-C16:0CoA) [cytosol] + Diphosphate [cytosol]. Fatty-acid-CoA ligase (hexadecanoate transport via vectoral Co-A coupling), encoded by WP_038131634.1 or WP_038131725.1 or WP_038131809.1 or WP_038131923.1 or WP_081847275.1 or WP_081847325.1.
- H2O + Palmitoyl-CoA (n-C16:0CoA) -> CoA + H+ + Hexadecanoate (n-C16:0) in the cytosol. Fatty-acid-CoA thioesterase (hexadecanoate) (EC 3.1.2.22), encoded by WP_038132625.1.
- ATP [cytosol] + CoA [cytosol] + H+ [periplasm] + Hexadecenoate (n-C16:1) [periplasm] -> AMP [cytosol] + H+ [cytosol] + Hexadecenoyl-CoA (n-C16:1CoA) [cytosol] + Diphosphate [cytosol]. Fatty-acid-CoA ligase (hexadecenoate transport via vectoral Co-A coupling), encoded by WP_038131809.1 or WP_081847275.1 or WP_081847325.1.
- H2O + Hexadecenoyl-CoA (n-C16:1CoA) -> CoA + H+ + Hexadecenoate (n-C16:1) in the cytosol. Fatty-acid-CoA thioesterase (hexadecenoate), encoded by WP_038132625.1.
- ATP [cytosol] + CoA [cytosol] + H+ [periplasm] + Octadecanoate (n-C18:0) [periplasm] -> AMP [cytosol] + H+ [cytosol] + Diphosphate [cytosol] + Stearoyl-CoA (n-C18:0CoA) [cytosol]. Fatty-acid-CoA ligase (octadecanoate transport via vectoral Co-A coupling), encoded by WP_038131809.1 or WP_081847275.1 or WP_081847325.1.
- ATP [cytosol] + CoA [cytosol] + H+ [periplasm] + Octadecenoate (n-C18:1) [periplasm] -> AMP [cytosol] + H+ [cytosol] + Octadecenoyl-CoA (n-C18:1CoA) [cytosol] + Diphosphate [cytosol]. Fatty-acid-CoA ligase (octadecenoate transport via vectoral Co-A coupling), encoded by WP_038131809.1 or WP_081847275.1 or WP_081847325.1.
- ATP [cytosol] + CoA [cytosol] + H+ [periplasm] + Hexanoate (n-C6:0) [periplasm] -> AMP [cytosol] + H+ [cytosol] + Hexanoyl-CoA (n-C6:0CoA) [cytosol] + Diphosphate [cytosol]. Fatty-acid-CoA ligase (hexanoate transport via vectoral Co-A coupling), encoded by WP_038131634.1 or WP_038131725.1 or WP_038131809.1 or WP_038131923.1 or WP_081847275.1 or WP_081847325.1.
- ATP [cytosol] + CoA [cytosol] + H+ [periplasm] + Octanoate (n-C8:0) [periplasm] -> AMP [cytosol] + H+ [cytosol] + Octanoyl-CoA (n-C8:0CoA) [cytosol] + Diphosphate [cytosol]. Fatty-acid-CoA ligase (octanoate transport via vectoral Co-A coupling), encoded by WP_038131634.1 or WP_038131725.1 or WP_038131809.1 or WP_038131923.1 or WP_081847275.1 or WP_081847325.1.
- Acetyl-CoA + D-Glucosamine 1-phosphate -> N-Acetyl-D-glucosamine 1-phosphate + CoA + H+ in the cytosol. Glucosamine-1-phosphate N-acetyltransferase (EC 2.3.1.157), encoded by WP_038127158.1 or WP_038131311.1.
- N-Acetyl-D-glucosamine 1-phosphate + H+ + UTP -> Diphosphate + UDP-N-acetyl-D-glucosamine in the cytosol. UDP-N-acetylglucosamine diphosphorylase (EC 2.7.7.23), encoded by WP_038127158.1 or WP_038131311.1.
- Phosphoenolpyruvate + UDP-N-acetyl-D-glucosamine -> Phosphate + UDP-N-acetyl-3-O-(1-carboxyvinyl)-D-glucosamine in the cytosol. UDP-N-acetylglucosamine 1-carboxyvinyltransferase (EC 2.5.1.7), encoded by WP_038130531.1.
- H+ + NADPH + UDP-N-acetyl-3-O-(1-carboxyvinyl)-D-glucosamine -> NADP+ + UDP-N-acetylmuramate in the cytosol. UDP-N-acetylenolpyruvoylglucosamine reductase (EC 1.3.1.98), encoded by WP_038129758.1.
- L-Alanine + ATP + UDP-N-acetylmuramate -> ADP + H+ + Phosphate + UDP-N-acetylmuramoyl-L-alanine in the cytosol. UDP-N-acetylmuramoyl-L-alanine synthetase (EC 6.3.2.8), encoded by WP_038129752.1.
- ATP + D-Glutamate + UDP-N-acetylmuramoyl-L-alanine -> ADP + H+ + Phosphate + UDP-N-acetylmuramoyl-L-alanyl-D-glutamate in the cytosol. UDP-N-acetylmuramoyl-L-alanyl-D-glutamate synthetase (EC 6.3.2.9), encoded by WP_038129747.1.
- Meso-2,6-Diaminoheptanedioate + ATP + UDP-N-acetylmuramoyl-L-alanyl-D-glutamate -> ADP + H+ + Phosphate + UDP-N-acetylmuramoyl-L-alanyl-D-gamma-glutamyl-meso-2,6-diaminopimelate in the cytosol. UDP-N-acetylmuramoyl-L-alanyl-D-glutamyl-meso-2,6-diaminopimelate synthetase (EC 6.3.2.13), encoded by WP_038127247.1.
- CTP + D-Glucose 1-phosphate + H+ <-> Diphosphate + CDP-glucose in the cytosol. Alpha-D-glucose cytidylyltransferase (EC 2.7.7.33), no gene assigned.
- CDP-glucose -> H2O + CDP-4-dehydro-6-deoxy-D-glucose in the cytosol. CDP glucose 4 6 dehydratase (EC 4.2.1.45), no gene assigned.
- H+ + NADH + CDP-4-dehydro-6-deoxy-D-glucose -> H2O + NAD+ + CDP-4-dehydro-3-6-dideoxy-D-glucose in the cytosol. CDP 4 dehydro 6 deoxyglucose reductase, no gene assigned.
- H+ + NADH + CDP-4-dehydro-3-6-dideoxy-D-glucose -> NAD+ + CDP-abequose in the cytosol. CDP abequose synthase, no gene assigned.
- CDP-abequose + Undecaprenyl diphosphate galactose-rhamnose-mannose -> CDP + H+ + Undecaprenyl diphosphate galactose-rhamnose-mannose-abequose in the cytosol. Abequosyl transferase, no gene assigned.
- Acetyl-CoA + Undecaprenyl diphosphate galactose-rhamnose-mannose-abequose -> CoA + Undecaprenyl diphosphate galactose-rhamnose-mannose-abequose-acetyl in the cytosol. O-antigen Acetyl-Transferase, no gene assigned.
- DTTP + D-Glucose 1-phosphate + H+ -> DTDPglucose + Diphosphate in the cytosol. Glucose-1-phosphate thymidylyltransferase (EC 2.7.7.24), encoded by WP_038127897.1.
- DTDPglucose -> DTDP-4-dehydro-6-deoxy-D-glucose + H2O in the cytosol. DTDPglucose 4,6-dehydratase (EC 4.2.1.46), encoded by WP_038127892.1 or WP_038127903.1 or WP_038131958.1.
- DTDP-4-dehydro-6-deoxy-D-glucose -> DTDP-4-dehydro-6-deoxy-L-mannose in the cytosol. DTDP-4-dehydrorhamnose 3,5-epimerase (EC 5.1.3.13), encoded by WP_038127905.1.
- DTDP-4-dehydro-6-deoxy-L-mannose + H+ + NADPH -> DTDP-L-rhamnose + NADP+ in the cytosol. DTDP-4-dehydrorhamnose reductase (EC 1.1.1.133), encoded by WP_081846885.1.
- DTDP-L-rhamnose + Undecaprenyl diphosphate galactose -> DTDP + H+ + Undecaprenyl diphosphate galactose-rhamnose in the cytosol. Rhamnosyl transferase, no gene assigned.
- GDP-D-mannose + Undecaprenyl diphosphate galactose-rhamnose -> GDP + H+ + Undecaprenyl diphosphate galactose-rhamnose-mannose in the cytosol. Mannosyl transferase, no gene assigned.
- D-Glucose 1-phosphate + H+ + UTP -> Diphosphate + UDPglucose in the cytosol. UTP-glucose-1-phosphate uridylyltransferase (irreversible) (EC 2.7.7.9), encoded by WP_038128466.1.
- H2O + 2 NAD+ + UDPglucose -> 3 H+ + 2 NADH + UDP-D-glucuronate in the cytosol. UDPglucose 6-dehydrogenase (EC 1.1.1.22), encoded by WP_038127882.1.
- D-Fructose 6-phosphate + L-Glutamine -> D-Glucosamine 6-phosphate + L-Glutamate in the cytosol. Glutamine-fructose-6-phosphate transaminase (EC 2.6.1.16), encoded by WP_038127162.1.
- D-Glucosamine 1-phosphate <-> D-Glucosamine 6-phosphate in the cytosol. Phosphoglucosamine mutase (EC 5.4.2.10), encoded by WP_038127529.1.
- D-Glutamate <-> L-Glutamate in the cytosol. Glutamate racemase (EC 5.1.1.3), encoded by WP_038128286.1.
- H2O + Two disacharide linked murein units, pentapeptide crosslinked tetrapeptide (A2pm->D-ala) (middle of chain) -> D-Alanine + Two disacharide linked murein units, tetrapeptide corsslinked tetrapeptide (A2pm->D-ala) (middle of chain) in the extracellular space. Murein D,D-carboxypeptidase (murein5px4p) (periplasm) (EC 3.4.16.4), encoded by WP_038132305.1.
- H2O + Three disacharide linked murein units (pentapeptide crosslinked tetrapeptide (A2pm->D-ala) tetrapeptide corsslinked tetrapeptide (A2pm->D-ala)) (middle of chain) -> D-Alanine + Three disacharide linked murein units (tetrapeptide crosslinked tetrapeptide (A2pm->D-ala) & tetrapeptide corsslinked tetrapeptide (A2pm->D-ala)) (middle of chain) in the extracellular space. Murein D,D-carboxypeptidase (murein5px4px4p) (periplasm) (EC 3.4.16.4), encoded by WP_038132305.1.
- H2O + Two linked disacharide pentapeptide murein units (uncrosslinked, middle of chain) -> D-Alanine + Two linked disacharide pentapeptide and tetrapeptide murein units (uncrosslinked, middle of chain) in the extracellular space. Murein D,D-carboxypeptidase (murein5p5p) (periplasm) (EC 3.4.16.4), encoded by WP_038132305.1.
- H2O + Two linked disacharide pentapeptide and tetrapeptide murein units (uncrosslinked, middle of chain) -> D-Alanine + Two linked disacharide tetrapeptide murein units (uncrosslinked, middle of chain) in the extracellular space. Murein D,D-carboxypeptidase (murein5p4p) (periplasm) (EC 3.4.16.4), encoded by WP_038132305.1.
- H2O + Two linked disacharide pentapeptide and tripeptide murein units (uncrosslinked, middle of chain) -> D-Alanine + Two linked disacharide tetrapeptide and tripeptide murein units (uncrosslinked, middle of chain) in the extracellular space. Murein D,D-carboxypeptidase (murein5p3p) (periplasm) (EC 3.4.16.4), encoded by WP_038132305.1.
- H2O + 1D-myo-Inositol 1-phosphate -> Myo-Inositol + Phosphate in the cytosol. Myo-inositol 1-phosphatase (EC 3.1.3.25), encoded by WP_038133018.1.
- H2O + 0.02 Phosphatidylethanolamine (ecoli) -> H+ + 0.36 Hexadecanoate (n-C16:0) + 0.07 Hexadecenoate (n-C16:1) + 0.5 Octadecenoate (n-C18:1) + 0.02 Tetradecanoate (n-C14:0) + 0.05 Tetradecenoate (n-C14:1) + 0.02 Acyl-glycerophosphoethanolamine (E.coli) in the cytosol. Phosphlipase A (phosphatidylethanolamine), no gene assigned.
- H2O + 0.02 Acyl-glycerophosphoethanolamine (E.coli) -> Sn-Glycero-3-phosphoethanolamine + H+ + 0.36 Hexadecanoate (n-C16:0) + 0.07 Hexadecenoate (n-C16:1) + 0.5 Octadecenoate (n-C18:1) + 0.02 Tetradecanoate (n-C14:0) + 0.05 Tetradecenoate (n-C14:1) in the cytosol. Lysophospholipase L (acyl-glycerophosphoethanolamine), encoded by WP_038128604.1.
- H2O + Undecaprenyl diphosphate -> H+ + Phosphate + Undecaprenyl phosphate in the cytosol. Undecaprenyl-diphosphatase, encoded by WP_038128422.1.
- 2 H+ + Undecaprenyl phosphate + UDPgalactose -> UMP + Undecaprenyl diphosphate galactose in the cytosol. Undecaprenol-phosphate galactosephosphotransferase, no gene assigned.
- H2O + Undecaprenyl diphosphate -> H+ + Phosphate + Undecaprenyl phosphate in the extracellular space. Undecaprenyl-diphosphatase (periplasm), encoded by WP_038128422.1.
- GDP-D-mannose + H2O -> GMP + 2 H+ + D-Mannose 1-phosphate in the cytosol. GDP-mannose phyrophosphatase (EC 3.6.1.21), no gene assigned.
- GDP + H+ + D-Mannose 1-phosphate -> GDP-D-mannose + Phosphate in the cytosol. Mannose-1-phosphate guanylyltransferase (GDP) (EC 2.7.7.22), encoded by WP_038127888.1 or WP_038131943.1.

Genes: WP_038127466.1, WP_038131133.1, WP_038128939.1, WP_038131099.1, WP_038131676.1, WP_038133525.1, WP_038127757.1, WP_038130948.1, WP_038131100.1, WP_038131393.1, WP_051697098.1, WP_038127395.1, WP_038127467.1, WP_038132625.1, WP_038131634.1, WP_038131725.1, WP_038131809.1, WP_038131923.1, WP_081847275.1, WP_081847325.1, WP_038127158.1, WP_038131311.1, WP_038127897.1, WP_038128466.1, WP_038127162.1, WP_038128286.1, WP_038128604.1, WP_038127888.1, WP_038131943.1, WP_038132305.1, WP_038133018.1, WP_038127244.1, WP_038127529.1, WP_038127905.1, WP_081846885.1, WP_038127892.1, WP_038127903.1, WP_038131958.1, WP_038127247.1, WP_038130531.1, WP_038129750.1, WP_038129747.1, WP_038129752.1, WP_038129758.1, WP_038128422.1, WP_038127882.1, WP_038127246.1